# Porphyrin metabolism - Mannheimia granulomatis
KEGG pathway mgra00860
Organism: Mannheimia granulomatis (Prokaryotes > Bacteria > other Gammaproteobacteria > Mannheimia)
Projected from a reference pathway through KEGG orthologs, so not all of it need apply to this organism.
Only part of this genome's gene assignments is listed here.
Class: Metabolism > Metabolism of cofactors and vitamins

Reactions
* L-Glutamate => L-Glutamyl-tRNA(Glu). tRNA(Glu) + L-Glutamate + ATP <=> L-Glutamyl-tRNA(Glu) + Diphosphate + AMP (R05578, EC 6.1.1.17). Catalysed by glutamyl-tRNA synthetase: A4G16_07140.
* (S)-4-Amino-5-oxopentanoate => 5-Aminolevulinate. 5-Aminolevulinate <=> (S)-4-Amino-5-oxopentanoate (R02272, EC 5.4.3.8). Catalysed by glutamate-1-semialdehyde 2,1-aminomutase: A4G16_10655.
* Coproporphyrinogen III => Protoporphyrinogen IX. Coproporphyrinogen III + 2 S-Adenosyl-L-methionine <=> Protoporphyrinogen IX + 2 CO2 + 2 L-Methionine + 2 5'-Deoxyadenosine (R06895, EC 1.3.98.3). Catalysed by oxygen-independent coproporphyrinogen III oxidase: A4G16_02840.
* Heme => Biliverdin-IX-delta + Fe2+. Heme + 3 Reduced acceptor + 3 Oxygen <=> Biliverdin-IX-delta + CO + Fe2+ + 3 Acceptor + 3 H2O (R11816, EC 1.14.99.58). Catalysed by heme oxygenase (biliverdin-IX-beta and delta-forming): A4G16_00040.
* Heme => Biliverdin-IX-beta + Fe2+. Heme + 3 Reduced acceptor + 3 Oxygen <=> Biliverdin-IX-beta + CO + Fe2+ + 3 Acceptor + 3 H2O (R11817, EC 1.14.99.58). Catalysed by heme oxygenase (biliverdin-IX-beta and delta-forming): A4G16_00040.

Modules complete in this genome
* Heme biosynthesis, plants and bacteria, glutamate => heme (M00121)
